EMBL GEMs Xylella taiwanensis PLS229: Membrane Lipid Metabolism
Organism: Xylella taiwanensis PLS229
38 reactions and 14 genes.
The model file names no subsystems; reactions are grouped by the subsystem or pathway that their identifiers have in BiGG, VMH, KEGG or MetaCyc, so a group may be only a fragment of its pathway.

1. Acetyl-CoA C-acetyltransferase, EC 2.3.1.9
   2 Acetyl-CoA <=> Acetoacetyl-CoA + CoA  (cytosol)

2. 3-hydroxyacyl-CoA dehydrogenase (acetoacetyl-CoA), EC 1.1.1.35
   Acetoacetyl-CoA + H+ + NADH <=> (S)-3-Hydroxybutanoyl-CoA + NAD+  (cytosol)
   Genes: PLS229_RS02610 [WP_038270896_1]

3. 3-hydroxyacyl-CoA dehydratase (3-hydroxybutanoyl-CoA), EC 4.2.1.55
   (S)-3-Hydroxybutanoyl-CoA <=> Crotonoyl-CoA + H2O  (cytosol)
   Genes: PLS229_RS02610 [WP_038270896_1]

4. Acyl-CoA dehydrogenase (butanoyl-CoA), EC 1.3.99.3
   Butanoyl-CoA + FAD <=> Crotonoyl-CoA + FADH2  (cytosol)

5. 3-hydroxyacyl-CoA dehydrogenase (acetoacetyl-CoA), EC 1.1.1.35
   (S)-3-Hydroxybutanoyl-CoA + NAD+ => Acetoacetyl-CoA + H+ + NADH  (cytosol)
   Genes: PLS229_RS02610 [WP_038270896_1] or PLS229_RS06595 [WP_038271594_1]

6. Acetyl-CoA carboxylase, EC 6.4.1.2
   Acetyl-CoA + ATP + Bicarbonate => ADP + H+ + Malonyl-CoA + Phosphate  (cytosol)
   Genes: PLS229_RS00910 [WP_038271056_1] and accD [WP_038271891_1] and accB [WP_038272286_1] and accC [WP_038272288_1]

7. Malonyl-CoA-ACP transacylase, EC 2.3.1.86
   Acyl carrier protein + Malonyl-CoA <=> CoA + Malonyl-[acyl-carrier protein]  (cytosol)
   Genes: WP_081755447.1 or (acpP [WP_004083472_1] and WP_081755447.1)

8. Fatty acid biosynthesis (n-C14:1)
   Acetoacetyl-ACP + 16 H+ + 5 Malonyl-[acyl-carrier protein] + 11 NADPH => 5 Acyl carrier protein + 5 CO2 + 6 H2O + 11 NADP+ + Cis-tetradec-7-enoyl-[acyl-carrier protein] (n-C14:1)  (cytosol)

9. Acetyl-CoA ACP transacylase, EC 2.3.1.86
   Acyl carrier protein + Acetyl-CoA <=> Acetyl-ACP + CoA  (cytosol)
   Genes: PLS229_RS05910 [WP_038271325_1] or fabF [WP_038271393_1] or PLS229_RS06675 [WP_038271575_1] or WP_038272167.1 or (acpP [WP_004083472_1] and PLS229_RS05910 [WP_038271325_1])

10. Beta-ketoacyl-ACP synthase, EC 2.3.1.86
   Acetyl-ACP + H+ + Malonyl-[acyl-carrier protein] => Acyl carrier protein + Acetoacetyl-ACP + CO2  (cytosol)
   Genes: fabF [WP_038271393_1] or PLS229_RS06675 [WP_038271575_1] or WP_038272167.1

11. Beta-ketoacyl-ACP synthase (2), EC 2.3.1.180
   Acetyl-CoA + H+ + Malonyl-[acyl-carrier protein] => Acetoacetyl-ACP + CO2 + CoA  (cytosol)
   Genes: PLS229_RS05910 [WP_038271325_1] or fabF [WP_038271393_1] or PLS229_RS06675 [WP_038271575_1] or WP_038272167.1

12. 3-hydroxy-myristoyl-ACP synthesis
   Dodecanoyl-ACP (n-C12:0ACP) + 2 H+ + Malonyl-[acyl-carrier protein] + NADPH => (R)-3-Hydroxytetradecanoyl-[acyl-carrier protein] + Acyl carrier protein + CO2 + NADP+  (cytosol)
   Genes: fabG [WP_038271392_1] and fabF [WP_038271393_1]

13. Malonyl-ACP decarboxylase, EC 4.1.1.87
   H+ + Malonyl-[acyl-carrier protein] => Acetyl-ACP + CO2  (cytosol)
   Genes: fabF [WP_038271393_1] or PLS229_RS06675 [WP_038271575_1] or WP_038272167.1

14. Acyl-CoA dehydrogenase (hexanoyl-CoA), EC 1.3.99.3
   FAD + Hexanoyl-CoA (n-C6:0CoA) <=> FADH2 + Trans-Hex-2-enoyl-CoA  (cytosol)

15. 3-hydroxyacyl-CoA dehydratase (3-hydroxyhexanoyl-CoA), EC 4.2.1.74
   (S)-3-Hydroxyhexanoyl-CoA <=> H2O + Trans-Hex-2-enoyl-CoA  (cytosol)
   Genes: PLS229_RS02610 [WP_038270896_1]

16. 3-cis-2-trans-enoyl-CoA isomerase, EC 5.3.3.8
   Tetradecenoyl-CoA (n-C14:1CoA) <=> Trans-Tetradec-2-enoyl-CoA  (cytosol)
   Genes: PLS229_RS02610 [WP_038270896_1] or PLS229_RS06595 [WP_038271594_1]

17. 3-hydroxyacyl-CoA dehydratase (3-hydroxytetradecanoyl-CoA), EC 4.2.1.74
   (S)-3-Hydroxytetradecanoyl-CoA <=> H2O + Trans-Tetradec-2-enoyl-CoA  (cytosol)
   Genes: PLS229_RS02610 [WP_038270896_1]

18. 3-cis-2-trans-enoyl-CoA isomerase, EC 5.3.3.8
   Hexadecenoyl-CoA (n-C16:1CoA) <=> Trans-Hexadec-2-enoyl-CoA  (cytosol)
   Genes: PLS229_RS02610 [WP_038270896_1] or PLS229_RS06595 [WP_038271594_1]

19. 3-hydroxyacyl-CoA dehydratase (3-hydroxyhexadecanoyl-CoA), EC 4.2.1.74
   (S)-3-Hydroxyhexadecanoyl-CoA <=> H2O + Trans-Hexadec-2-enoyl-CoA  (cytosol)
   Genes: PLS229_RS02610 [WP_038270896_1]

20. 3-cis-2-trans-enoyl-CoA isomerase, EC 5.3.3.8
   Octadecenoyl-CoA (n-C18:1CoA) <=> Trans-Octadec-2-enoyl-CoA  (cytosol)
   Genes: PLS229_RS02610 [WP_038270896_1] or PLS229_RS06595 [WP_038271594_1]

21. 3-hydroxyacyl-CoA dehydratase (3-hydroxyoctadecanoyl-CoA), EC 4.2.1.134
   (S)-3-Hydroxyoctadecanoyl-CoA <=> H2O + Trans-Octadec-2-enoyl-CoA  (cytosol)
   Genes: PLS229_RS02610 [WP_038270896_1]

22. CDP-Diacylglycerol pyrophostatase (Ecoli)
   H2O + 0.02 CDPdiacylglycerol (E coli) => CMP + 2 H+ + 0.02 Phosphatidate (E.coli)  (cytosol)

23. CDP-Diacylglycerol synthetase (Ecoli)
   CTP + H+ + 0.02 Phosphatidate (E.coli) <=> Diphosphate + 0.02 CDPdiacylglycerol (E coli)  (cytosol)
   Genes: PLS229_RS02095 [WP_038272419_1]

24. 3-hydroxyacyl-CoA dehydratase (3-hydroxydecanoyl-CoA), EC 4.2.1.74
   (S)-3-Hydroxydecanoyl-CoA <=> Trans-Dec-2-enoyl-CoA + H2O  (cytosol)
   Genes: PLS229_RS02610 [WP_038270896_1]

25. 3-hydroxyacyl-CoA dehydrogenase (3-oxohexanoyl-CoA), EC 1.1.1.35
   3-Oxohexanoyl-CoA + H+ + NADH <=> (S)-3-Hydroxyhexanoyl-CoA + NAD+  (cytosol)
   Genes: PLS229_RS02610 [WP_038270896_1]

26. 3-hydroxyacyl-CoA dehydrogenase (3-oxohexanoyl-CoA), EC 1.1.1.35
   (S)-3-Hydroxyhexanoyl-CoA + NAD+ => 3-Oxohexanoyl-CoA + H+ + NADH  (cytosol)
   Genes: PLS229_RS02610 [WP_038270896_1] or PLS229_RS06595 [WP_038271594_1]

27. 3-hydroxyacyl-CoA dehydrogenase (3-oxooctanoyl-CoA), EC 1.1.1.35
   3-Oxooctanoyl-CoA + H+ + NADH <=> (S)-3-Hydroxyoctanoyl-CoA + NAD+  (cytosol)
   Genes: PLS229_RS02610 [WP_038270896_1]

28. 3-hydroxyacyl-CoA dehydrogenase (3-oxooctanoyl-CoA), EC 1.1.1.35
   (S)-3-Hydroxyoctanoyl-CoA + NAD+ => 3-Oxooctanoyl-CoA + H+ + NADH  (cytosol)
   Genes: PLS229_RS02610 [WP_038270896_1] or PLS229_RS06595 [WP_038271594_1]

29. 3-hydroxyacyl-CoA dehydrogenase (3-oxodecanoyl-CoA), EC 1.1.1.35
   3-Oxodecanoyl-CoA + H+ + NADH <=> (S)-3-Hydroxydecanoyl-CoA + NAD+  (cytosol)
   Genes: PLS229_RS02610 [WP_038270896_1]

30. 3-hydroxyacyl-CoA dehydrogenase (3-oxodecanoyl-CoA), EC 1.1.1.35
   (S)-3-Hydroxydecanoyl-CoA + NAD+ => 3-Oxodecanoyl-CoA + H+ + NADH  (cytosol)
   Genes: PLS229_RS02610 [WP_038270896_1] or PLS229_RS06595 [WP_038271594_1]

31. 3-hydroxyacyl-CoA dehydrogenase (3-oxododecanoyl-CoA), EC 1.1.1.35
   3-Oxododecanoyl-CoA + H+ + NADH <=> (S)-3-Hydroxydodecanoyl-CoA + NAD+  (cytosol)
   Genes: PLS229_RS02610 [WP_038270896_1]

32. 3-hydroxyacyl-CoA dehydrogenase (3-oxododecanoyl-CoA), EC 1.1.1.35
   (S)-3-Hydroxydodecanoyl-CoA + NAD+ => 3-Oxododecanoyl-CoA + H+ + NADH  (cytosol)
   Genes: PLS229_RS02610 [WP_038270896_1] or PLS229_RS06595 [WP_038271594_1]

33. 3-hydroxyacyl-CoA dehydrogenase (3-oxotetradecanoyl-CoA), EC 1.1.1.35
   3-Oxotetradecanoyl-CoA + H+ + NADH <=> (S)-3-Hydroxytetradecanoyl-CoA + NAD+  (cytosol)
   Genes: PLS229_RS02610 [WP_038270896_1]

34. 3-hydroxyacyl-CoA dehydrogenase (3-oxotetradecanoyl-CoA), EC 1.1.1.35
   (S)-3-Hydroxytetradecanoyl-CoA + NAD+ => 3-Oxotetradecanoyl-CoA + H+ + NADH  (cytosol)
   Genes: PLS229_RS02610 [WP_038270896_1] or PLS229_RS06595 [WP_038271594_1]

35. 3-hydroxyacyl-CoA dehydrogenase (3-oxohexadecanoyl-CoA), EC 1.1.1.35
   3-Oxohexadecanoyl-CoA + H+ + NADH <=> (S)-3-Hydroxyhexadecanoyl-CoA + NAD+  (cytosol)
   Genes: PLS229_RS02610 [WP_038270896_1]

36. 3-hydroxyacyl-CoA dehydrogenase (3-oxohexadecanoyl-CoA), EC 1.1.1.35
   (S)-3-Hydroxyhexadecanoyl-CoA + NAD+ => 3-Oxohexadecanoyl-CoA + H+ + NADH  (cytosol)
   Genes: PLS229_RS02610 [WP_038270896_1] or PLS229_RS06595 [WP_038271594_1]

37. 3-hydroxyacyl-CoA dehydrogenase (3-oxooctadecanoyl-CoA), peroxisomal, EC 1.1.1.35
   3-Oxooctadecanoyl-CoA + H+ + NADH <=> (S)-3-Hydroxyoctadecanoyl-CoA + NAD+  (cytosol)
   Genes: PLS229_RS02610 [WP_038270896_1]

38. 3-hydroxyacyl-CoA dehydrogenase (3-oxooctadecanoyl-CoA), EC 1.1.1.35
   (S)-3-Hydroxyoctadecanoyl-CoA + NAD+ => 3-Oxooctadecanoyl-CoA + H+ + NADH  (cytosol)
   Genes: PLS229_RS02610 [WP_038270896_1] or PLS229_RS06595 [WP_038271594_1]